Protein lipoylation via endogenous pathway in Microbacterium ginsengisoli

Class: Protein modification. Proteins placed by automatic annotation (unreviewed entries).

Sub-pathway: protein N(6)-(lipoyl)lysine from octanoyl-[acyl-carrier-protein]
Step 1 of 2: lipoyl(octanoyl) transferase (EC 2.3.1.181). Genes: lipB (RR49_02550, A0A0F0LQA0)
  octanoyl-[ACP] + L-lysyl-[protein] = N(6)-octanoyl-L-lysyl-[protein] + holo-[ACP] + H(+) [RHEA:17665]
Step 2 of 2: lipoyl synthase (EC 2.8.1.8). Genes: lipA (RR49_02551, A0A0F0LRK3)
  [[Fe-S] cluster scaffold protein carrying a second [4Fe-4S](2+) cluster] + N(6)-octanoyl-L-lysyl-[protein] + 2 oxidized [2Fe-2S]-[ferredoxin] + 2 S-adenosyl-L-methionine + 4 H(+) = [[Fe-S] cluster scaffold protein] + N(6)-[(R)-dihydrolipoyl]-L-lysyl-[protein] + 4 Fe(3+) + 2 hydrogen sulfide + 2 5'-deoxyadenosine + 2 L-methionine + 2 reduced [2Fe-2S]-[ferredoxin] [RHEA:16585]
